Organism: Setaria viridis
Source: MapMan bin assignment (PLAZA 5.0)

Subgroup 1 (2):
- LOC117839688 (cyclin-dependent kinase A-2)
- LOC117841103 (cell division control protein 2 homolog)

Subgroup 2 (4):
LOC117833390, LOC117854203, LOC117859747, LOC117863509

Subgroup 3 (3):
LOC117862184 LOC140222933 LOC117849858

Subgroup 4 (1):
LOC117849699

Subgroup 5 (1):
- LOC117836999 (cyclin-dependent kinase E-1)

Subgroup 6 (1):
LOC117853934

Subgroup 7 (3):
Sevir.6G085400, LOC117863695, LOC117860621

Subgroup 8 (10):
LOC117839973 LOC117843682 LOC117845018 LOC117849738 LOC117854657 LOC117857189 LOC117861097 LOC117861497 LOC117863705 LOC117866723

MapMan bin: Protein modification > phosphorylation > CMGC protein kinase superfamily > CDK protein kinase families
Identifier: 18.4.3.1
Parent bin: Protein modification > phosphorylation > CMGC protein kinase superfamily
Child terms with annotated genes: Protein modification > phosphorylation > CMGC protein kinase superfamily > CDK protein kinase families > protein kinase (CDKA) (2); Protein modification > phosphorylation > CMGC protein kinase superfamily > CDK protein kinase families > protein kinase (CDKB) (4); Protein modification > phosphorylation > CMGC protein kinase superfamily > CDK protein kinase families > protein kinase (CDKC) (3); Protein modification > phosphorylation > CMGC protein kinase superfamily > CDK protein kinase families > protein kinase (CDKD/CDK7) (1); Protein modification > phosphorylation > CMGC protein kinase superfamily > CDK protein kinase families > protein kinase (CDKE/CDK8) (1); Protein modification > phosphorylation > CMGC protein kinase superfamily > CDK protein kinase families > protein kinase (CDKF/CDK20) (1); Protein modification > phosphorylation > CMGC protein kinase superfamily > CDK protein kinase families > protein kinase (CDKG) (3); Protein modification > phosphorylation > CMGC protein kinase superfamily > CDK protein kinase families > protein kinase (CDK9) (10)
